Organism: Pueribacillus theae. Proteins placed by automatic annotation (unreviewed entries).

Sub-pathway: isopentenyl diphosphate from 1-deoxy-D-xylulose 5-phosphate
Step 1 of 6: 1-deoxy-D-xylulose-5-phosphate reductoisomerase (EC 1.1.1.267). Genes: dxr (DCC39_01190, A0A2U1K7P1)
  2-C-methyl-D-erythritol 4-phosphate + NADP(+) = 1-deoxy-D-xylulose 5-phosphate + NADPH + H(+) [RHEA:13717]
Step 2 of 6: 2-C-methyl-D-erythritol 4-phosphate cytidylyltransferase (EC 2.7.7.60). Genes: ispD (DCC39_03670, A0A2U1K627)
  2-C-methyl-D-erythritol 4-phosphate + CTP + H(+) = 4-CDP-2-C-methyl-D-erythritol + diphosphate [RHEA:13429]
Step 3 of 6: 4-(cytidine 5'-diphospho)-2-C-methyl-D-erythritol kinase (EC 2.7.1.148). Genes: ispE (DCC39_07685, A0A2U1K417)
  4-CDP-2-C-methyl-D-erythritol + ATP = 4-CDP-2-C-methyl-D-erythritol 2-phosphate + ADP + H(+) [RHEA:18437]
Step 4 of 6: 2-C-methyl-D-erythritol 2,4-cyclodiphosphate synthase (EC 4.6.1.12). Genes: ispF (DCC39_03665, A0A2U1K611)
  4-CDP-2-C-methyl-D-erythritol 2-phosphate = 2-C-methyl-D-erythritol 2,4-cyclic diphosphate + CMP [RHEA:23864]
Step 5 of 6: (E)-4-hydroxy-3-methylbut-2-enyl-diphosphate synthase (flavodoxin) (EC 1.17.7.3). Genes: ispG (DCC39_18825, A0A2U1JHV4)
  (2E)-4-hydroxy-3-methylbut-2-enyl diphosphate + oxidized [flavodoxin] + H2O + 2 H(+) = 2-C-methyl-D-erythritol 2,4-cyclic diphosphate + reduced [flavodoxin] [RHEA:43604]
Step 6 of 6: 4-hydroxy-3-methylbut-2-enyl diphosphate reductase (EC 1.17.7.4). Genes: ispH (DCC39_05390, A0A2U1K4J8)
  dimethylallyl diphosphate + 2 oxidized [2Fe-2S]-[ferredoxin] + H2O = (2E)-4-hydroxy-3-methylbut-2-enyl diphosphate + 2 reduced [2Fe-2S]-[ferredoxin] + 2 H(+) [RHEA:24825]
  isopentenyl diphosphate + 2 oxidized [2Fe-2S]-[ferredoxin] + H2O = (2E)-4-hydroxy-3-methylbut-2-enyl diphosphate + 2 reduced [2Fe-2S]-[ferredoxin] + 2 H(+) [RHEA:24488]

Pathway: isopentenyl diphosphate biosynthesis via DXP pathway (isoprenoid biosynthesis) in Pueribacillus theae.
